CDP-diacylglycerol biosynthesis in Clavibacter michiganensis subsp. michiganensis

Class: Phospholipid metabolism. Proteins placed by automatic annotation (unreviewed entries).

Sub-pathway: CDP-diacylglycerol from sn-glycerol 3-phosphate
Step 3 of 3: phosphatidate cytidylyltransferase (EC 2.7.7.41). Genes: cdsA (CMMCAS07_13245, A0A251XFC6)
  a 1,2-diacyl-sn-glycero-3-phosphate + CTP + H(+) = a CDP-1,2-diacyl-sn-glycerol + diphosphate [RHEA:16229]
